Organism: Ligilactobacillus araffinosus DSM 20653. Proteins placed by automatic annotation (unreviewed entries).

Sub-pathway: D-ribose 5-phosphate from D-ribulose 5-phosphate (non-oxidative stage)
Step 1 of 1: ribose-5-phosphate isomerase (EC 5.3.1.6). Genes: rpiA (FC64_GL000259, A0A0R1ZLX8)
  aldehydo-D-ribose 5-phosphate = D-ribulose 5-phosphate [RHEA:14657]

Sub-pathway: D-ribulose 5-phosphate from D-glucose 6-phosphate (oxidative stage)
Step 1 of 3: glucose-6-phosphate dehydrogenase (NADP(+)) (EC 1.1.1.49); glucose-6-phosphate dehydrogenase [NAD(P)(+)] (EC 1.1.1.363). Genes: zwf (FC64_GL000908, A0A0R1ZJ13)
  D-glucose 6-phosphate + NADP(+) = 6-phospho-D-glucono-1,5-lactone + NADPH + H(+) [RHEA:15841]
Step 3 of 3: phosphogluconate dehydrogenase (NADP(+)-dependent, decarboxylating) (EC 1.1.1.44). Genes: FC64_GL001047 (A0A0R1ZAP2)
  6-phospho-D-gluconate + NADP(+) = D-ribulose 5-phosphate + CO2 + NADPH [RHEA:10116]

Pathway: pentose phosphate pathway (carbohydrate degradation) in Ligilactobacillus araffinosus DSM 20653.
